Coenzyme metabolism > NAD/NADP biosynthesis > NAD kinase
Brassica napus, MapMan bin assignment (PLAZA 5.0)

Identifier: 7.9.5
Parent bin: Coenzyme metabolism > NAD/NADP biosynthesis

Genes assigned to this bin (12):
A07p43860, A03p42010, C05p43020, C01p43200, A02p22240, A06p17710, C03p51430, A05p27650, C06p52490, A01p33780, C02p35670, C05p20610
